Organism: Carica papaya
Source: PapayaCyc enzyme list, placed on PMN pathways by enzyme name (computationally predicted pathway/genome database)

Steps:
1. dioxygen + α-linolenate => 13(S)-HPOTE (EC 1.13.11.12)
   enzyme: linolenate 13S-lipoxygenase, encoded by EVM.TU.SUPERCONTIG_25.128, EVM.TU.SUPERCONTIG_27.29, EVM.TU.SUPERCONTIG_27.30, EVM.TU.SUPERCONTIG_43.30, EVM.TU.SUPERCONTIG_458.2, EVM.TU.SUPERCONTIG_458.4
2. 13(S)-HPOTE => H2O + (9Z,13S,15Z)-12,13-epoxyoctadeca-9,11,15-trienoate (EC 4.2.1.92)
   no enzyme is linked to this step in the database
3. (9Z,13S,15Z)-12,13-epoxyoctadeca-9,11,15-trienoate => 12-oxo-cis-10,15-phytodienoate (EC 5.3.99.6)
   enzyme: allene oxide cyclase, encoded by EVM.TU.SUPERCONTIG_179.27
4. H+ + NADPH + 12-oxo-cis-10,15-phytodienoate => NADP+ + 3-oxo-2-(cis-2'-pentenyl)-cyclopentane-1-octanoate (EC 1.3.1.42)
   enzyme: 12-oxophytodienoate reductase, encoded by EVM.TU.SUPERCONTIG_21.46, EVM.TU.SUPERCONTIG_21.47, EVM.TU.SUPERCONTIG_28.58
5. 3-oxo-2-(cis-2'-pentenyl)-cyclopentane-1-octanoate + coenzyme A + ATP => 3-oxo-2-(cis-2'-pentenyl)-cyclopentane-1-octanoyl-CoA + AMP + diphosphate (EC 6.2.1)
   enzyme: 3-oxo-2-(2'-[Z]-pentenyl)cyclopentane-1-octanoate CoA ligase, encoded by EVM.TU.SUPERCONTIG_26.220, EVM.TU.SUPERCONTIG_43.31, EVM.TU.SUPERCONTIG_102.33, EVM.TU.SUPERCONTIG_65.39, EVM.TU.SUPERCONTIG_65.40, EVM.TU.SUPERCONTIG_13.155, EVM.TU.SUPERCONTIG_13.158, EVM.TU.SUPERCONTIG_13.159, EVM.TU.SUPERCONTIG_706.4
6. 3-oxo-2-(cis-2'-pentenyl)-cyclopentane-1-octanoyl-CoA + dioxygen => 3-oxo-2-(cis-2'-pentenyl)-cyclopentane-1-(E-octa-2-enoyl)-CoA + hydrogen peroxide (EC 1.3.3.6)
   enzyme: fatty-acyl coenzyme A oxidase, encoded by EVM.TU.SUPERCONTIG_89.71
7. 3-oxo-2-(cis-2'-pentenyl)-cyclopentane-1-(E-octa-2-enoyl)-CoA + H2O => 3-oxo-2-(cis-2'-pentenyl)-cyclopentane-1-(3R-hydroxyoctanoyl)-CoA (EC 4.2.1.17)
   no enzyme is linked to this step in the database
8. NAD+ + 3-oxo-2-(cis-2'-pentenyl)-cyclopentane-1-(3R-hydroxyoctanoyl)-CoA => NADH + H+ + 3-oxo-2-(cis-2'-pentenyl)-cyclopentane-1-(3-oxooctanoyl)-CoA (EC 1.1.1.35)
   no enzyme is linked to this step in the database
9. 3-oxo-2-(cis-2'-pentenyl)-cyclopentane-1-(3-oxooctanoyl)-CoA + coenzyme A => 3-oxo-2-(cis-2'-pentenyl)-cyclopentane-1-hexanoyl-CoA + acetyl-CoA (EC 2.3.1.16)
   no enzyme is linked to this step in the database
10. 3-oxo-2-(cis-2'-pentenyl)-cyclopentane-1-hexanoyl-CoA + dioxygen => 3-oxo-2-(cis-2'-pentenyl)-cyclopentane-1-(E-hexa-2-enoyl)-CoA + hydrogen peroxide (EC 1.3.3.6)
   enzyme: fatty-acyl coenzyme A oxidase, encoded by EVM.TU.SUPERCONTIG_89.71
11. 3-oxo-2-(cis-2'-pentenyl)-cyclopentane-1-(E-hexa-2-enoyl)-CoA + H2O => 3-oxo-2-(cis-2'-pentenyl)-cyclopentane-1-(3R-hydroxyhexanoyl)-CoA (EC 4.2.1.17)
   no enzyme is linked to this step in the database
12. NAD+ + 3-oxo-2-(cis-2'-pentenyl)-cyclopentane-1-(3R-hydroxyhexanoyl)-CoA => NADH + H+ + 3-oxo-2-(cis-2'-pentenyl)-cyclopentane-1-(3-oxohexanoyl)-CoA (EC 1.1.1.35)
   no enzyme is linked to this step in the database
13. 3-oxo-2-(cis-2'-pentenyl)-cyclopentane-1-(3-oxohexanoyl)-CoA + coenzyme A => 3-oxo-2-(cis-2'-pentenyl)-cyclopentane-1-butanoyl-CoA + acetyl-CoA (EC 2.3.1.16)
   no enzyme is linked to this step in the database
14. 3-oxo-2-(cis-2'-pentenyl)-cyclopentane-1-butanoyl-CoA + dioxygen => 3-oxo-2-(cis-2'-pentenyl)-cyclopentane-1-(E-buta-2-enoyl)-CoA + hydrogen peroxide (EC 1.3.3.6)
   no enzyme is linked to this step in the database
15. 3-oxo-2-(cis-2'-pentenyl)-cyclopentane-1-(E-buta-2-enoyl)-CoA + H2O => 3-oxo-2-(cis-2'-pentenyl)-cyclopentane-1-(3R-hydroxybutanoyl)-CoA (EC 4.2.1.17)
   no enzyme is linked to this step in the database
16. NAD+ + 3-oxo-2-(cis-2'-pentenyl)-cyclopentane-1-(3R-hydroxybutanoyl)-CoA => NADH + H+ + 3-oxo-2-(cis-2'-pentenyl)-cyclopentane-1-(3-oxobutanoyl)-CoA (EC 1.1.1.35)
   no enzyme is linked to this step in the database
17. 3-oxo-2-(cis-2'-pentenyl)-cyclopentane-1-(3-oxobutanoyl)-CoA + coenzyme A => (+)-7-epi-jasmonoyl-CoA + acetyl-CoA (EC 2.3.1.16)
   no enzyme is linked to this step in the database
18. (+)-7-epi-jasmonoyl-CoA + H2O => H+ + (+)-7-epi-jasmonate + coenzyme A (EC 3.1.2.20)
   no enzyme is linked to this step in the database
19. (+)-7-epi-jasmonate <=> (-)-jasmonate (spontaneous)

Genes (20): EVM.TU.SUPERCONTIG_25.128, EVM.TU.SUPERCONTIG_27.29, EVM.TU.SUPERCONTIG_27.30, EVM.TU.SUPERCONTIG_43.30, EVM.TU.SUPERCONTIG_458.2, EVM.TU.SUPERCONTIG_458.4, EVM.TU.SUPERCONTIG_179.27, EVM.TU.SUPERCONTIG_21.46, EVM.TU.SUPERCONTIG_21.47, EVM.TU.SUPERCONTIG_28.58, EVM.TU.SUPERCONTIG_26.220, EVM.TU.SUPERCONTIG_43.31, EVM.TU.SUPERCONTIG_102.33, EVM.TU.SUPERCONTIG_65.39, EVM.TU.SUPERCONTIG_65.40, EVM.TU.SUPERCONTIG_13.155, EVM.TU.SUPERCONTIG_13.158, EVM.TU.SUPERCONTIG_13.159, EVM.TU.SUPERCONTIG_706.4, EVM.TU.SUPERCONTIG_89.71

This is the pathway jasmonic acid biosynthesis

Identifier: PWY-735
Synonyms: jasmonate biosynthesis
Pathway class: Jasmonate Biosynthesis; Fatty Acid Derivative Biosynthesis
Evidence in the reference record: computational

Summary (from the reference record of this pathway):
Jasmonic acid (JA), its cyclic precursors and derivatives are collectively referred to as jasmonates (JAs). Jasmonates are important intracellular regulators mediating diverse developmental processes, such as seed germination, flower and fruit development, leaf abscission, and senescence [PMID 11607536]. In addition, jasmonates induce plant defense responses against a group of pathogens [PMID 10066616] and mechanical or herbivorous insect-driven wounding [PMID 1594598]. JA biosynthesis starts with the conversion of linolenate to 12-oxo-phytodienoate (OPDA) in the chloroplast, by sequential actions of lipoxygenase (LOX), allene oxide synthase (AOS) and allene oxide cyclase (AOC). OPDA once formed in the chloroplast needs to be transported into the peroxisome where it is reduced by OPDA reductase to give rise to 3-oxo-2(cis-2'-pentenyl)-cyclopentane-1-octanoate (OPC8). OPC8, in its CoA form, is converted to JA by shortening six carbons from the octanoate side chain via three cycles of beta oxidation. The final steps of JA synthesis is catalyzed by three core enzymes of the beta-oxidation cycle, acyl-CoA oxidase (ACX), multifunctional protein containing 2-trans-enoyl-CoA hydratase and 3-hydroxyacyl-CoA dehydrogenase activities, and 3-ketoacyl-CoA thiolase (KAT). JA biosynthesis is regulated at the transcriptional level. Strong correlation of gene expression of the Arabidopsis OPR3 (At2g06050) with 13-LOX (At1g72520, At1g17420), AOC (At3g25780), AOS (At5g42650) and OPCL1 (At1g20510) was reported in [PMID 16963437].
